Organism: Fusarium proliferatum ET1. Proteins placed by automatic annotation (unreviewed entries).

Sub-pathway: (R,R)-butane-2,3-diol from pyruvate
Step 2 of 3: acetolactate decarboxylase (EC 4.1.1.5). Genes: FPRO_06924 (A0A1L7VEL8)
  (2S)-2-acetolactate + H(+) = (R)-acetoin + CO2 [RHEA:21580]

Pathway: (R,R)-butane-2,3-diol biosynthesis (polyol metabolism) in Fusarium proliferatum ET1.
